MapMan bin: RNA biosynthesis > RNA polymerase II-dependent transcription > transcription co-activation > MEDIATOR complex > head module > component MED19
Species: Sequoiadendron giganteum
Database: MapMan bin assignment (PLAZA 5.0)
Identifier: 15.3.4.4.1.6
Parent bin: RNA biosynthesis > RNA polymerase II-dependent transcription > transcription co-activation > MEDIATOR complex > head module

Genes assigned to this bin (2):
- SEGI_10342
- SEGI_19750
